Pentose phosphate pathway in Komagataella phaffii CBS 7435

Class: Carbohydrate degradation. Proteins placed by automatic annotation (unreviewed entries).

Sub-pathway: D-ribose 5-phosphate from D-ribulose 5-phosphate (non-oxidative stage)
Step 1 of 1: ribose-5-phosphate isomerase (EC 5.3.1.6). Genes: RKI1-1 (PP7435_Chr4-1796, A0A1G4KQY1), RKI1-2 (PP7435_Chr4-1807, A0A1G4KQZ7)
  aldehydo-D-ribose 5-phosphate = D-ribulose 5-phosphate [RHEA:14657]

Sub-pathway: D-glyceraldehyde 3-phosphate and beta-D-fructose 6-phosphate from D-ribose 5-phosphate and D-xylulose 5-phosphate (non-oxidative stage)
Step 2 of 3: transaldolase (EC 2.2.1.2). Genes: TAL1-1 (PP7435_Chr2-0357, F2QRM3), TAL1-2 (PP7435_Chr2-0358, F2QRM4)
  D-sedoheptulose 7-phosphate + D-glyceraldehyde 3-phosphate = D-erythrose 4-phosphate + beta-D-fructose 6-phosphate [RHEA:17053]

Sub-pathway: D-ribulose 5-phosphate from D-glucose 6-phosphate (oxidative stage)
Step 1 of 3: glucose-6-phosphate dehydrogenase (NADP(+)) (EC 1.1.1.49); glucose-6-phosphate dehydrogenase [NAD(P)(+)] (EC 1.1.1.363). Genes: ZWF1 (PP7435_Chr2-0993, F2QTE5)
  D-glucose 6-phosphate + NADP(+) = 6-phospho-D-glucono-1,5-lactone + NADPH + H(+) [RHEA:15841]
Step 3 of 3: phosphogluconate dehydrogenase (NADP(+)-dependent, decarboxylating) (EC 1.1.1.44). Genes: GND2 (PP7435_Chr3-0944, F2QWW3)
  6-phospho-D-gluconate + NADP(+) = D-ribulose 5-phosphate + CO2 + NADPH [RHEA:10116]

Sub-pathway: D-xylulose 5-phosphate from D-ribulose 5-phosphate (non-oxidative stage)
Step 1 of 1: ribulose-phosphate 3-epimerase (EC 5.1.3.1). Genes: RPE1-1 (PP7435_Chr3-0771, F2QWE7), RPE1-2 (PP7435_Chr3-0772, F2QWE8)
  D-ribulose 5-phosphate = D-xylulose 5-phosphate [RHEA:13677]
